XMP biosynthesis via salvage pathway in Pseudooceanicola lipolyticus

Class: Purine metabolism. Proteins placed by automatic annotation (unreviewed entries).

Sub-pathway: XMP from xanthine
Step 1 of 1: xanthine phosphoribosyltransferase (EC 2.4.2.22); hypoxanthine phosphoribosyltransferase (EC 2.4.2.8). Genes: gpt (CVM52_11555, A0A2M8J153)
  XMP + diphosphate = xanthine + 5-phospho-alpha-D-ribose 1-diphosphate [RHEA:10800]
  GMP + diphosphate = guanine + 5-phospho-alpha-D-ribose 1-diphosphate [RHEA:25424]
  IMP + diphosphate = hypoxanthine + 5-phospho-alpha-D-ribose 1-diphosphate [RHEA:17973]
